Pathway: Biotin metabolism - Aeromonas rivuli
KEGG pathway ariv00780
Organism: Aeromonas rivuli (Prokaryotes > Bacteria > other Gammaproteobacteria > Aeromonas)
The steps and any description are KEGG's general ones. This genome's genes are matched to them by orthology.
Class: Metabolism > Metabolism of cofactors and vitamins

## Biotin biosynthesis, pimeloyl-ACP/CoA => biotin (module M00123, complete in this genome)
Step 1: Pimeloyl-[acyl-carrier protein] => 8-Amino-7-oxononanoate. Pimeloyl-[acyl-carrier protein] + L-Alanine <=> 8-Amino-7-oxononanoate + Acyl-carrier protein + CO2 (R10124, EC 2.3.1.47). Catalysed by 8-amino-7-oxononanoate synthase: bioF (KYK33_07320).
Step 2: New starting compound: Pimeloyl-CoA => 8-Amino-7-oxononanoate. Pimeloyl-CoA + L-Alanine <=> 8-Amino-7-oxononanoate + CoA + CO2 (R03210, EC 2.3.1.47). Catalysed by 8-amino-7-oxononanoate synthase: bioF.
Step 3: 8-Amino-7-oxononanoate => 7,8-Diaminononanoate. S-Adenosyl-L-methionine + 8-Amino-7-oxononanoate <=> S-Adenosyl-4-methylthio-2-oxobutanoate + 7,8-Diaminononanoate (R03231, EC 2.6.1.62). Catalysed by adenosylmethionine---8-amino-7-oxononanoate aminotransferase: bioA (KYK33_07310).
Step 4: 7,8-Diaminononanoate => Dethiobiotin. ATP + 7,8-Diaminononanoate + CO2 <=> ADP + Orthophosphate + Dethiobiotin (R03182, EC 6.3.3.3). Catalysed by dethiobiotin synthetase: bioD (KYK33_07330).
Step 5: Dethiobiotin => Biotin. Dethiobiotin + Sulfur donor + 2 S-Adenosyl-L-methionine + 2 e- + 2 H+ <=> Biotin + 2 L-Methionine + 2 5'-Deoxyadenosine (R01078, EC 2.8.1.6). Catalysed by biotin synthase: bioB (KYK33_07315).

## Pimeloyl-ACP biosynthesis, BioC-BioH pathway, malonyl-ACP => pimeloyl-ACP (module M00572, partly present)
Step 1: Malonyl-[acyl-carrier protein] => Malonyl-[acp] methyl ester. S-Adenosyl-L-methionine + Malonyl-[acyl-carrier protein] <=> S-Adenosyl-L-homocysteine + Malonyl-[acp] methyl ester (R09543, EC 2.1.1.197). Catalysed by malonyl-CoA O-methyltransferase: bioC (KYK33_07325).
Step 2: Malonyl-[acp] methyl ester => 3-Ketoglutaryl-[acp] methyl ester. Malonyl-[acp] methyl ester + Malonyl-[acyl-carrier protein] <=> 3-Ketoglutaryl-[acp] methyl ester + CO2 + Acyl-carrier protein (R10115, EC 2.3.1.179, 2.3.1.41). Catalysed by 3-oxoacyl-[acyl-carrier-protein] synthase I: KYK33_05005, fabB (KYK33_09180); 3-oxoacyl-[acyl-carrier-protein] synthase II: KYK33_05020, fabF (KYK33_10310), fabF (KYK33_14270).
Step 3: 3-Ketoglutaryl-[acp] methyl ester => 3-Hydroxyglutaryl-[acp] methyl ester. 3-Ketoglutaryl-[acp] methyl ester + NADPH + H+ <=> 3-Hydroxyglutaryl-[acp] methyl ester + NADP+ (R10116, EC 1.1.1.100). Catalysed by 3-oxoacyl-[acyl-carrier protein] reductase: KYK33_05015, fabG (KYK33_10320), KYK33_11405.
Step 4: 3-Hydroxyglutaryl-[acp] methyl ester => Enoylglutaryl-[acp] methyl ester. 3-Hydroxyglutaryl-[acp] methyl ester <=> Enoylglutaryl-[acp] methyl ester + H2O (R10117, EC 4.2.1.59). Catalysed by 3-hydroxyacyl-[acyl-carrier-protein] dehydratase: fabZ (KYK33_14810).
Step 5: Enoylglutaryl-[acp] methyl ester => Glutaryl-[acp] methyl ester. Reaction R10118. No gene is listed for this step.
Step 6: Glutaryl-[acp] methyl ester => 3-Ketopimeloyl-[acp] methyl ester. Glutaryl-[acp] methyl ester + Malonyl-[acyl-carrier protein] <=> 3-Ketopimeloyl-[acp] methyl ester + CO2 + Acyl-carrier protein (R10119, EC 2.3.1.179, 2.3.1.41). Catalysed by 3-oxoacyl-[acyl-carrier-protein] synthase I: KYK33_05005, fabB; 3-oxoacyl-[acyl-carrier-protein] synthase II: KYK33_05020, fabF.
Step 7: 3-Ketopimeloyl-[acp] methyl ester => 3-Hydroxypimeloyl-[acp] methyl ester. 3-Ketopimeloyl-[acp] methyl ester + NADPH + H+ <=> 3-Hydroxypimeloyl-[acp] methyl ester + NADP+ (R10120, EC 1.1.1.100). Catalysed by 3-oxoacyl-[acyl-carrier protein] reductase: KYK33_05015, fabG, KYK33_11405.
Step 8: 3-Hydroxypimeloyl-[acp] methyl ester => Enoylpimeloyl-[acp] methyl ester. 3-Hydroxypimeloyl-[acp] methyl ester <=> Enoylpimeloyl-[acp] methyl ester + H2O (R10121, EC 4.2.1.59). Catalysed by 3-hydroxyacyl-[acyl-carrier-protein] dehydratase: fabZ.
Step 9: Enoylpimeloyl-[acp] methyl ester => Pimeloyl-[acyl-carrier protein] methyl ester. Reaction R10122. No gene is listed for this step.
Step 10: Pimeloyl-[acyl-carrier protein] methyl ester => Pimeloyl-[acyl-carrier protein]. Pimeloyl-[acyl-carrier protein] methyl ester + H2O <=> Pimeloyl-[acyl-carrier protein] + Methanol (R09725, EC 3.1.1.85). Catalysed by pimeloyl-[acyl-carrier protein] methyl ester esterase: bioH (KYK33_18635).

## Further reactions
  8-Amino-7-(carboxyamino)nonanoate => Dethiobiotin. 8-Amino-7-(carboxyamino)nonanoate + ATP <=> Dethiobiotin + ADP + Orthophosphate (R12934, EC 6.3.3.3). Catalysed by dethiobiotin synthetase: bioD.
  Biotin => Biotinyl-5'-AMP. ATP + Biotin <=> Diphosphate + Biotinyl-5'-AMP (R01074, EC 6.3.4.15). Catalysed by BirA family transcriptional regulator, biotin operon repressor / biotin---[acetyl-CoA-carboxylase] ligase: birA (KYK33_01010).
  Biotinyl-5'-AMP => Holo-[carboxylase]. Biotinyl-5'-AMP + Apo-[carboxylase] <=> AMP + Holo-[carboxylase] (R05145, EC 6.3.4.15). Catalysed by BirA family transcriptional regulator, biotin operon repressor / biotin---[acetyl-CoA-carboxylase] ligase: birA.

## Modules complete in this genome
  Biotin biosynthesis, pimeloyl-ACP/CoA => biotin (M00123)
